Pathway: Biotin metabolism - Streptomyces hygroscopicus subsp. jinggangensis TL01
KEGG pathway sho00780
Organism: Streptomyces hygroscopicus subsp. jinggangensis TL01 (Prokaryotes > Bacteria > Actinomycetota > Streptomyces)
Genes are placed on KEGG's reference pathway by orthology. The organism may not use every step.
Class: Metabolism > Metabolism of cofactors and vitamins

Biotin (vitamin H or vitamin B7) is the essential cofactor of biotin-dependent carboxylases, such as pyruvate carboxylase and acetyl-CoA carboxylase. Mammals cannot synthesize biotin, while in bacteria, fungi, and plants it is synthesized from pimelate thioester through different pathways. In E. coli and many organisms, pimelate thioester is derived from malonyl-ACP. The pathway starts with the methylation to malonyl-ACP methyl ester, followed by the fatty acid chain elongation cycle to form pimeloyl-ACP methyl ester, which is then demethylated to form pimeloyl-ACP. Pimeloyl-ACP is converted to biotin through the final four steps in the biotin bicyclic ring assembly, which are conserved among biotin-producing organisms. In B. subtilis, biotin is derived from pimeloyl-ACP formed by oxidative cleavage of long-chain acyl-ACPs. Some bacteria synthesize biotin from pimeloyl-CoA derived from pimelate. Biotin is covalently attached to biotin-dependent carboxylase by biotin protein ligase, also known as holocarboxylase synthase in mammals, to form an active holocarboxylase. After degradation of the biotinylated carboxylase into biocytin, it is further degraded by biotinidase to release free biotin, which is recycled in holocarboxylase synthesis. Biotin is catabolized by beta-oxidation of the valeric acid side chain or oxidation of sulfur in the heterocyclic ring.

[Biotin biosynthesis, pimeloyl-ACP/CoA => biotin (module M00123, complete in this genome)]
1) Pimeloyl-[acyl-carrier protein] => 8-Amino-7-oxononanoate. Pimeloyl-[acyl-carrier protein] + L-Alanine <=> 8-Amino-7-oxononanoate + Acyl-carrier protein + CO2 (R10124, EC 2.3.1.47). Catalysed by 8-amino-7-oxononanoate synthase: SHJGH_2442.
2) New starting compound: Pimeloyl-CoA => 8-Amino-7-oxononanoate. Pimeloyl-CoA + L-Alanine <=> 8-Amino-7-oxononanoate + CoA + CO2 (R03210, EC 2.3.1.47). Catalysed by 8-amino-7-oxononanoate synthase: SHJGH_2442.
3) 8-Amino-7-oxononanoate => 7,8-Diaminononanoate. S-Adenosyl-L-methionine + 8-Amino-7-oxononanoate <=> S-Adenosyl-4-methylthio-2-oxobutanoate + 7,8-Diaminononanoate (R03231, EC 2.6.1.62). Catalysed by adenosylmethionine---8-amino-7-oxononanoate aminotransferase: SHJGH_2444.
4) 7,8-Diaminononanoate => Dethiobiotin. ATP + 7,8-Diaminononanoate + CO2 <=> ADP + Orthophosphate + Dethiobiotin (R03182, EC 6.3.3.3). Catalysed by dethiobiotin synthetase: SHJGH_2445.
5) Dethiobiotin => Biotin. Dethiobiotin + Sulfur donor + 2 S-Adenosyl-L-methionine + 2 e- + 2 H+ <=> Biotin + 2 L-Methionine + 2 5'-Deoxyadenosine (R01078, EC 2.8.1.6). Catalysed by biotin synthase: SHJGH_2443.

[Further reactions]
* Malonyl-[acp] methyl ester => 3-Ketoglutaryl-[acp] methyl ester. Malonyl-[acp] methyl ester + Malonyl-[acyl-carrier protein] <=> 3-Ketoglutaryl-[acp] methyl ester + CO2 + Acyl-carrier protein (R10115, EC 2.3.1.179). Catalysed by 3-oxoacyl-[acyl-carrier-protein] synthase II: SHJGH_1476, SHJGH_3644, SHJGH_5698, SHJGH_5699.
* 3-Ketoglutaryl-[acp] methyl ester => 3-Hydroxyglutaryl-[acp] methyl ester. 3-Ketoglutaryl-[acp] methyl ester + NADPH + H+ <=> 3-Hydroxyglutaryl-[acp] methyl ester + NADP+ (R10116, EC 1.1.1.100). Catalysed by 3-oxoacyl-[acyl-carrier protein] reductase: SHJGH_0384, SHJGH_0788, SHJGH_1530, SHJGH_1712, SHJGH_2474, SHJGH_2523, SHJGH_3031, SHJGH_3052, SHJGH_3758, SHJGH_5700.
* Glutaryl-[acp] methyl ester => 3-Ketopimeloyl-[acp] methyl ester. Glutaryl-[acp] methyl ester + Malonyl-[acyl-carrier protein] <=> 3-Ketopimeloyl-[acp] methyl ester + CO2 + Acyl-carrier protein (R10119, EC 2.3.1.179). Catalysed by 3-oxoacyl-[acyl-carrier-protein] synthase II: SHJGH_1476, SHJGH_3644, SHJGH_5698, SHJGH_5699.
* 3-Ketopimeloyl-[acp] methyl ester => 3-Hydroxypimeloyl-[acp] methyl ester. 3-Ketopimeloyl-[acp] methyl ester + NADPH + H+ <=> 3-Hydroxypimeloyl-[acp] methyl ester + NADP+ (R10120, EC 1.1.1.100). Catalysed by 3-oxoacyl-[acyl-carrier protein] reductase: SHJGH_0384, SHJGH_0788, SHJGH_1530, SHJGH_1712, SHJGH_2474, SHJGH_2523, SHJGH_3031, SHJGH_3052, SHJGH_3758, SHJGH_5700.
* 8-Amino-7-(carboxyamino)nonanoate => Dethiobiotin. 8-Amino-7-(carboxyamino)nonanoate + ATP <=> Dethiobiotin + ADP + Orthophosphate (R12934, EC 6.3.3.3). Catalysed by dethiobiotin synthetase: SHJGH_2445.
* Biotin => Biotinyl-5'-AMP. ATP + Biotin <=> Diphosphate + Biotinyl-5'-AMP (R01074, EC 6.3.4.15). Catalysed by BirA family transcriptional regulator, biotin operon repressor / biotin---[acetyl-CoA-carboxylase] ligase: SHJGH_5803.
* Biotinyl-5'-AMP => Holo-[carboxylase]. Biotinyl-5'-AMP + Apo-[carboxylase] <=> AMP + Holo-[carboxylase] (R05145, EC 6.3.4.15). Catalysed by BirA family transcriptional regulator, biotin operon repressor / biotin---[acetyl-CoA-carboxylase] ligase: SHJGH_5803.

[Compounds on the reference map, across all species]
L-Lysine; Urea; Biotin; 7,8-Diaminononanoate; Pimeloyl-CoA; 8-Amino-7-oxononanoate; Malonyl-[acyl-carrier protein]; Biotinyl-CoA; Dethiobiotin; Pimelate; Biocytin; Biotinyl-5'-AMP; Holo-[carboxylase]; Malonyl-[acp] methyl ester; Pimeloyl-[acyl-carrier protein]; Pimeloyl-[acyl-carrier protein] methyl ester; 3-Ketoglutaryl-[acp] methyl ester; 3-Hydroxyglutaryl-[acp] methyl ester; Enoylglutaryl-[acp] methyl ester; Glutaryl-[acp] methyl ester; 3-Ketopimeloyl-[acp] methyl ester; 3-Hydroxypimeloyl-[acp] methyl ester; Enoylpimeloyl-[acp] methyl ester; Bisnorbiotin; Tetranorbiotin; Biotin sulfoxide; Biotin sulfone; Long-chain acyl-[acyl-carrier protein]; 8-Amino-7-(carboxyamino)nonanoate

[Modules complete in this genome]
* Biotin biosynthesis, pimeloyl-ACP/CoA => biotin (M00123)

[Related pathways]
* Fatty acid biosynthesis; Lysine degradation
